Regulon: 676778854 targets
Species: Sisymbrium irio
Database: PlantRegMap
Method: promoter scan with the factor's binding motif, no further support

Genes with the motif in their promoter (51):
676772508, 676733610, 676740244, 676783214, 676783476, 676751928, 676786546, 676724534, 676717488, 676788288, 676713126, 676793342, 676777362, 676758064, 676737024, 676751426, 676706502, 676749012, 676725876, 676762064, 676744348, 676750978, 676697712, 676753494, 676773574,
676720248, 676733106, 676740188, 676759944, 676730076, 676735890, 676718816, 676786714, 676720012, 676748828, 676791956, 676786926, 676738442, 676696282, 676762622, 676722974, 676737518, 676737026, 676714484, 676760996, 676760312, 676767198, 676712120, 676756876, 676711334,
676717914
